Carbon fixation pathways in prokaryotes - Streptococcus didelphis
KEGG pathway sdid00720
Organism: Streptococcus didelphis (Prokaryotes > Bacteria > Bacilli > Streptococcus)
Derived from the reference map by orthology, which does not show that the pathway is active here.
Only part of this genome's gene assignments is listed here.
Class: Metabolism > Energy metabolism

Reactions
- Acetyl-CoA => Malonyl-CoA. ATP + Acetyl-CoA + HCO3- <=> ADP + Orthophosphate + Malonyl-CoA (R00742, EC 6.4.1.2). Catalysed by acetyl-CoA carboxylase, biotin carboxylase subunit: accC (N1495_08370); acetyl-CoA carboxylase carboxyl transferase subunit alpha: N1495_08360; acetyl-CoA carboxylase biotin carboxyl carrier protein: accB (N1495_08380).
- Acetyl-CoA <=> Acetyl phosphate. Acetyl-CoA + Orthophosphate <=> CoA + Acetyl phosphate (R00230, EC 2.3.1.8). Catalysed by phosphate acetyltransferase: pta (N1495_05495).

Modules complete in this genome
- Phosphate acetyltransferase-acetate kinase pathway, acetyl-CoA => acetate (M00579)
